# DNA replication - Iamia majanohamensis
KEGG pathway ima03030
Organism: Iamia majanohamensis (Prokaryotes > Bacteria > Actinomycetota > Iamia)
Genes are placed on KEGG's reference pathway by orthology. The organism may not use every step.
Class: Genetic Information Processing > Replication and repair

A complex network of interacting proteins and enzymes is required for DNA replication. Generally, DNA replication follows a multistep enzymatic pathway. At the DNA replication fork, a DNA helicase (DnaB or MCM complex) precedes the DNA synthetic machinery and unwinds the duplex parental DNA in cooperation with the SSB or RPA. On the leading strand, replication occurs continuously in a 5 to 3 direction, whereas on the lagging strand, DNA replication occurs discontinuously by synthesis and joining of short Okazaki fragments. In prokaryotes, the leading strand replication apparatus consists of a DNA polymerase (pol III core), a sliding clamp (beta), and a clamp loader (gamma delta complex). The DNA primase (DnaG) is needed to form RNA primers. Normally, during replication of the lagging-strand DNA template, an RNA primer is removed either by an RNase H or by the 5 to 3 exonuclease activity of DNA pol I, and the DNA ligase joins the Okazaki fragments. In eukaryotes, three DNA polymerases (alpha, delta, and epsilon) have been identified. DNA primase forms a permanent complex with DNA polymerase alpha. PCNA and RFC function as a clamp and a clamp loader. FEN 1 and RNase H1 remove the RNA from the Okazaki fragments and DNA ligase I joins the DNA.

Genes
  PO878_14165: DEDD exonuclease domain-containing protein [K02342; EC 2.7.7.7]
  dnaE (PO878_11860): DNA polymerase III subunit alpha [K02337; EC 2.7.7.7]
  dnaN (PO878_00010): DNA polymerase III subunit beta [K02338; EC 2.7.7.7]
  PO878_21515: replicative DNA helicase [K02314; EC 5.6.2.3]
  ssb (PO878_21530): single-stranded DNA-binding protein [K03111]
  PO878_06270: ribonuclease HII [K03470; EC 3.1.26.4]
  polA (PO878_10000): DNA polymerase I [K02335; EC 2.7.7.7]
  ligA (PO878_18035): NAD-dependent DNA ligase LigA [K01972; EC 6.5.1.2]
